Organism: Fibrisoma limi BUZ 3. Proteins placed by automatic annotation (unreviewed entries).

Member: glycerol-3-phosphate dehydrogenase [NAD(P)(+)] (EC 1.1.1.94); glycerol-3-phosphate dehydrogenase (NAD(+)) (EC 1.1.1.8). Genes: gpsA (BN8_04024, I2GLP2)
  sn-glycerol 3-phosphate + NAD(+) = dihydroxyacetone phosphate + NADH + H(+) [RHEA:11092]
  sn-glycerol 3-phosphate + NADP(+) = dihydroxyacetone phosphate + NADPH + H(+) [RHEA:11096]

Pathway: glycerophospholipid metabolism (membrane lipid metabolism) in Fibrisoma limi BUZ 3.
